Phosphatidylglycerol biosynthesis in Sulfobacillus thermosulfidooxidans DSM 9293

Class: Phospholipid metabolism. Proteins placed by automatic annotation (unreviewed entries).

Other members. Genes: SAMN00768000_3223 (A0A1W1WLM0)
